Organism: Panicum hallii
Source: MapMan bin assignment (PLAZA 5.0)

Genes assigned to this bin (2):
- Pahal.3G488200
- Pahal.9G160700

MapMan bin: Cell cycle organisation > cell cycle control > regulation > regulatory factor (FBL17)
Identifier: 13.1.2.5
Parent bin: Cell cycle organisation > cell cycle control > regulation
